Tricarboxylic acid cycle in Gemmatimonas aurantiaca T-27

Class: Carbohydrate metabolism. Proteins placed by automatic annotation (unreviewed entries).

Sub-pathway: isocitrate from oxaloacetate
Step 1 of 2: citrate synthase (unknown stereospecificity) (EC 2.3.3.16); citrate (Si)-synthase (EC 2.3.3.1). Genes: gltA (GAU_0571, C1A5V3)
  oxaloacetate + acetyl-CoA + H2O = citrate + CoA + H(+) [RHEA:16845]
Step 2 of 2: aconitate hydratase (EC 4.2.1.3); 2-methylisocitrate dehydratase (EC 4.2.1.99). Genes: citB (GAU_2620, C1AA64)
  citrate = D-threo-isocitrate [RHEA:10336]
  (2S,3R)-3-hydroxybutane-1,2,3-tricarboxylate = 2-methyl-cis-aconitate + H2O [RHEA:17941]

Sub-pathway: succinate from succinyl-CoA (ligase route)
Step 1 of 1: succinate--CoA ligase (ADP-forming) (EC 6.2.1.5); succinate--CoA ligase (GDP-forming) (EC 6.2.1.4). Genes: sucD (GAU_1645, C1A8X7)
  succinate + ATP + CoA = succinyl-CoA + ADP + phosphate [RHEA:17661]
  GTP + succinate + CoA = succinyl-CoA + GDP + phosphate [RHEA:22120]
